Pentose phosphate pathway - Vibrio atlanticus
KEGG pathway vsp00030
Organism: Vibrio atlanticus (Prokaryotes > Bacteria > other Gammaproteobacteria > Vibrio)
Genes are placed on KEGG's reference pathway by orthology. The organism may not use every step.
Class: Metabolism > Carbohydrate metabolism

[Pentose phosphate pathway (Pentose phosphate cycle) (module M00004, complete in this genome)]
1) beta-D-Glucose 6-phosphate => D-Glucono-1,5-lactone 6-phosphate. beta-D-Glucose 6-phosphate + NADP+ <=> D-Glucono-1,5-lactone 6-phosphate + NADPH + H+ (R02736, EC 1.1.1.363, 1.1.1.49). Catalysed by glucose-6-phosphate 1-dehydrogenase: VS_1304. Alternatively: beta-D-Glucose 6-phosphate + NAD+ <=> D-Glucono-1,5-lactone 6-phosphate + NADH + H+ (R10907, EC 1.1.1.363). Catalysed by glucose-6-phosphate 1-dehydrogenase: VS_1304.
2) D-Glucono-1,5-lactone 6-phosphate => 6-Phospho-D-gluconate. D-Glucono-1,5-lactone 6-phosphate + H2O <=> 6-Phospho-D-gluconate (R02035, EC 3.1.1.31). Catalysed by 6-phosphogluconolactonase: VS_1305; 6-phosphogluconolactonase: VS_0726.
3) 6-Phospho-D-gluconate => D-Ribulose 5-phosphate. 6-Phospho-D-gluconate + NADP+ <=> D-Ribulose 5-phosphate + CO2 + NADPH + H+ (R01528, EC 1.1.1.44). Catalysed by 6-phosphogluconate dehydrogenase: VS_1306, VS_II0409. Alternatively: 6-Phospho-D-gluconate + NAD+ <=> D-Ribulose 5-phosphate + CO2 + NADH + H+ (R10221, EC 1.1.1.343). Catalysed by 6-phosphogluconate dehydrogenase: VS_1306, VS_II0409.
4) D-Ribulose 5-phosphate <=> D-Xylulose 5-phosphate (R01529, EC 5.1.3.1). Catalysed by ribulose-phosphate 3-epimerase: VS_0172, VS_2868.
5) From the product of step 3: D-Ribulose 5-phosphate <=> D-Ribose 5-phosphate. D-Ribose 5-phosphate <=> D-Ribulose 5-phosphate (R01056, EC 5.3.1.6). Catalysed by ribose 5-phosphate isomerase A: VS_0167, VS_2639.
6) D-Ribose 5-phosphate + D-Xylulose 5-phosphate <=> Sedoheptulose 7-phosphate + D-Glyceraldehyde 3-phosphate. Sedoheptulose 7-phosphate + D-Glyceraldehyde 3-phosphate <=> D-Ribose 5-phosphate + D-Xylulose 5-phosphate (R01641, EC 2.2.1.1). Catalysed by transketolase: tktA (VS_0168), VS_2654, VS_II0463.
7) Sedoheptulose 7-phosphate + D-Glyceraldehyde 3-phosphate <=> D-Erythrose 4-phosphate + D-Fructose 6-phosphate (R08575, EC 2.2.1.2). Catalysed by transaldolase: talB (VS_0169), VS_II0464.
8) D-Erythrose 4-phosphate + D-Xylulose 5-phosphate <=> D-Fructose 6-phosphate + D-Glyceraldehyde 3-phosphate. D-Fructose 6-phosphate + D-Glyceraldehyde 3-phosphate <=> D-Erythrose 4-phosphate + D-Xylulose 5-phosphate (R01067, EC 2.2.1.1). Catalysed by transketolase: tktA, VS_2654, VS_II0463.
9) D-Fructose 6-phosphate <=> alpha-D-Glucose 6-phosphate. alpha-D-Glucose 6-phosphate <=> D-Fructose 6-phosphate (R13199, EC 5.3.1.9). Catalysed by glucose-6-phosphate isomerase: VS_0288.
10) alpha-D-Glucose 6-phosphate <=> beta-D-Glucose 6-phosphate (R02739, EC 5.3.1.9). Catalysed by glucose-6-phosphate isomerase: VS_0288.

[Formaldehyde assimilation, ribulose monophosphate pathway (module M00345, partly present)]
1) D-Ribulose 5-phosphate + Formaldehyde <=> D-arabino-Hex-3-ulose 6-phosphate. Reaction R05338. No gene is listed for this step.
2) D-arabino-Hex-3-ulose 6-phosphate <=> D-Fructose 6-phosphate. Reaction R05339. No gene is listed for this step.
3) D-Fructose 6-phosphate => D-Fructose 1,6-bisphosphate. ATP + D-Fructose 6-phosphate <=> ADP + D-Fructose 1,6-bisphosphate (R00756, EC 2.7.1.11). Catalysed by 6-phosphofructokinase 1: VS_2913.
4) D-Fructose 1,6-bisphosphate <=> D-Glyceraldehyde 3-phosphate. D-Fructose 1,6-bisphosphate <=> Glycerone phosphate + D-Glyceraldehyde 3-phosphate (R01068, EC 4.1.2.13). Catalysed by fructose-bisphosphate aldolase, class II: VS_2645.

[Further reactions]
2-Dehydro-3-deoxy-6-phospho-D-gluconate <=> D-Glyceraldehyde 3-phosphate + Pyruvate (R05605, EC 4.1.2.14). Catalysed by 2-dehydro-3-deoxyphosphogluconate aldolase / (4S)-4-hydroxy-2-oxoglutarate aldolase: VS_1242, VS_II0040.
D-Ribose 5-phosphate <=> 5-Phospho-alpha-D-ribose 1-diphosphate. ATP + D-Ribose 5-phosphate <=> AMP + 5-Phospho-alpha-D-ribose 1-diphosphate (R01049, EC 2.7.6.1). Catalysed by ribose-phosphate pyrophosphokinase: VS_0748.
2-Dehydro-3-deoxy-D-gluconate => 2-Dehydro-3-deoxy-6-phospho-D-gluconate. ATP + 2-Dehydro-3-deoxy-D-gluconate <=> ADP + 2-Dehydro-3-deoxy-6-phospho-D-gluconate (R01541, EC 2.7.1.45). Catalysed by 2-dehydro-3-deoxygluconokinase: VS_1243, VS_II0039.
D-Fructose 1,6-bisphosphate => D-Fructose 6-phosphate. D-Fructose 1,6-bisphosphate + H2O <=> D-Fructose 6-phosphate + Orthophosphate (R00762, EC 3.1.3.11). Catalysed by fructose-1,6-bisphosphatase II: VS_2906; fructose-1,6-bisphosphatase I: VS_2771.
alpha-D-Glucose 6-phosphate <=> beta-D-Fructose 6-phosphate (R02740, EC 5.3.1.9). Catalysed by glucose-6-phosphate isomerase: VS_0288.
D-Gluconic acid => 6-Phospho-D-gluconate. ATP + D-Gluconic acid <=> ADP + 6-Phospho-D-gluconate (R01737, EC 2.7.1.12). Catalysed by gluconokinase: VS_II0408.
D-Ribose <=> D-Ribose 5-phosphate. ATP + D-Ribose <=> ADP + D-Ribose 5-phosphate (R01051, EC 2.7.1.15). Catalysed by ribokinase: VS_II0944.
alpha-D-Ribose 1-phosphate <=> D-Ribose 5-phosphate (R01057, EC 5.4.2.2, 5.4.2.7). Catalysed by phosphoglucomutase: VS_2252; phosphopentomutase: VS_2461.
2-Deoxy-D-ribose 1-phosphate <=> 2-Deoxy-D-ribose 5-phosphate (R02749, EC 5.4.2.7). Catalysed by phosphopentomutase: VS_2461.
2-Deoxy-D-ribose 5-phosphate <=> D-Glyceraldehyde 3-phosphate. 2-Deoxy-D-ribose 5-phosphate <=> D-Glyceraldehyde 3-phosphate + Acetaldehyde (R01066, EC 4.1.2.4). Catalysed by deoxyribose-phosphate aldolase: VS_2463.
Deoxyribose <=> 2-Deoxy-D-ribose 5-phosphate. 2-Deoxy-D-ribose 5-phosphate + ADP <=> Deoxyribose + ATP (R02750, EC 2.7.1.15). Catalysed by ribokinase: VS_II0944.

[Modules complete in this genome]
Pentose phosphate pathway (Pentose phosphate cycle) (M00004)
PRPP biosynthesis, ribose-5P => PRPP (M00005)
Pentose phosphate pathway, oxidative phase, glucose-6P => ribulose-5P (M00006)
Pentose phosphate pathway, non-oxidative phase, fructose-6P => ribose-5P (M00007)
